# Lipid metabolism > fatty acid metabolism > endoplasmic reticulum-localized fatty acid elongase (FAE) system > fatty acid elongation complex > condensing enzyme activities > condensing enzyme (ELO)

Organism: Arabidopsis thaliana
Source: MapMan bin assignment (MapMan store resource 532)

Genes assigned to this bin (4):
- AT3G06460 (GNS1/SUR4 membrane protein family)
- HOS3-1 (GNS1/SUR4 membrane protein family)
- AT3G06470 (GNS1/SUR4 membrane protein family)
- AT1G75000 (GNS1/SUR4 membrane protein family)

Identifier: 5.1.6.1.1.2
Parent bin: Lipid metabolism > fatty acid metabolism > endoplasmic reticulum-localized fatty acid elongase (FAE) system > fatty acid elongation complex > condensing enzyme activities
